A KEGG organism pathway
Organism: Mya arenaria (softshell) (Eukaryotes > Animals > other Protostomes > Mollusks)
Projected from a reference pathway through KEGG orthologs, so not all of it need apply to this organism.
Only part of this genome's gene assignments is listed here.

Reaction sequence 1 (genes listed for only part of it):
Step 1: L-Tryptophan => L-Formylkynurenine. L-Tryptophan + Oxygen <=> L-Formylkynurenine (R00678, EC 1.13.11.52). Catalysed by indoleamine 2,3-dioxygenase: 128222394.
Step 2: L-Formylkynurenine => L-Kynurenine. Reaction R01959.
Step 3: L-Kynurenine => 3-Hydroxy-L-kynurenine. Reaction R01960.
Step 4: 3-Hydroxy-L-kynurenine => 3-Hydroxyanthranilate. 3-Hydroxy-L-kynurenine + H2O <=> 3-Hydroxyanthranilate + L-Alanine (R02668, EC 3.7.1.3). Catalysed by kynureninase: 128206902.
Step 5: 3-Hydroxyanthranilate => 2-Amino-3-carboxymuconate semialdehyde. 3-Hydroxyanthranilate + Oxygen <=> 2-Amino-3-carboxymuconate semialdehyde (R02665, EC 1.13.11.6). Catalysed by 3-hydroxyanthranilate 3,4-dioxygenase: 128209359.
Step 6: 2-Amino-3-carboxymuconate semialdehyde => 2-Aminomuconate semialdehyde. 2-Amino-3-carboxymuconate semialdehyde <=> 2-Aminomuconate semialdehyde + CO2 (R04323, EC 4.1.1.45). Catalysed by aminocarboxymuconate-semialdehyde decarboxylase: 128234175.
Step 7: 2-Aminomuconate semialdehyde => 2-Aminomuconate. 2-Aminomuconate semialdehyde + NAD+ + H2O <=> 2-Aminomuconate + H+ + NADH (R03889, EC 1.2.1.32). Catalysed by aminomuconate-semialdehyde dehydrogenase: 128217236.

Reaction sequence 2 (genes listed for only part of it):
Step 1: L-Tryptophan => 5-Hydroxy-L-tryptophan. Tetrahydrobiopterin + L-Tryptophan + Oxygen <=> 5-Hydroxy-L-tryptophan + Dihydrobiopterin + H2O (R01814, EC 1.14.16.4). Catalysed by tryptophan 5-monooxygenase: 128236528.
Step 2: 5-Hydroxy-L-tryptophan => Serotonin. 5-Hydroxy-L-tryptophan <=> Serotonin + CO2 (R02701, EC 4.1.1.28). Catalysed by aromatic-L-amino-acid/L-tryptophan decarboxylase: 128235966, 128241039.
Step 3: Serotonin => N-Acetylserotonin. Reaction R02911.
Step 4: N-Acetylserotonin => Melatonin. Reaction R03130.

Further reactions:
  L-Tryptophan => Tryptamine. L-Tryptophan <=> Tryptamine + CO2 (R00685, EC 4.1.1.105, 4.1.1.28). Catalysed by aromatic-L-amino-acid/L-tryptophan decarboxylase: 128235966, 128241039.
  3-Hydroxyanthranilate => Cinnavalininate. 2 3-Hydroxyanthranilate + 4 Oxygen <=> Cinnavalininate + 2 Superoxide + 2 Hydrogen peroxide + 2 H+ (R02670, EC 1.11.1.6). Catalysed by catalase: 128236832.
  Indole-3-acetaldehyde => Indole-3-acetate. Indole-3-acetaldehyde + NAD+ + H2O <=> Indole-3-acetate + NADH + H+ (R02678, EC 1.2.1.3). Catalysed by aldehyde dehydrogenase (NAD+): 128231138; aldehyde dehydrogenase family 9 member A1: 128228880; aldehyde dehydrogenase family 7 member A1: 128228762.
  L-Tryptophan => Indolepyruvate. L-Tryptophan + H2O + Oxygen <=> Indolepyruvate + Ammonia + Hydrogen peroxide (R00677, EC 1.4.3.2). Catalysed by L-amino-acid oxidase: 128219642, 128224529.
  L-Formylkynurenine => Formylanthranilate. L-Formylkynurenine + H2O <=> Formylanthranilate + L-Alanine (R03936, EC 3.7.1.3). Catalysed by kynureninase: 128206902.
  L-Kynurenine => Anthranilate. L-Kynurenine + H2O <=> Anthranilate + L-Alanine (R00987, EC 3.7.1.3). Catalysed by kynureninase: 128206902.
  L-Kynurenine => 4-(2-Aminophenyl)-2,4-dioxobutanoate. L-Kynurenine + 2-Oxoglutarate <=> 4-(2-Aminophenyl)-2,4-dioxobutanoate + L-Glutamate (R01956, EC 2.6.1.7). Catalysed by kynurenine---oxoglutarate transaminase / cysteine-S-conjugate beta-lyase / glutamine---phenylpyruvate transaminase: 128223810; kynurenine/2-aminoadipate aminotransferase: 128203543, 128213011.
  3-Hydroxy-L-kynurenine => 4-(2-Amino-3-hydroxyphenyl)-2,4-dioxobutanoate. 3-Hydroxy-L-kynurenine + 2-Oxoglutarate <=> 4-(2-Amino-3-hydroxyphenyl)-2,4-dioxobutanoate + L-Glutamate (R04171, EC 2.6.1.7). Catalysed by kynurenine---oxoglutarate transaminase / cysteine-S-conjugate beta-lyase / glutamine---phenylpyruvate transaminase: 128223810; kynurenine/2-aminoadipate aminotransferase: 128203543, 128213011.
  2-Oxoadipate => Glutaryl-CoA. 2-Oxoadipate + CoA + NAD+ <=> Glutaryl-CoA + CO2 + NADH + H+ (R01933, EC 1.2.1.-). Catalysed by dihydrolipoyl dehydrogenase: 128218309; 2-oxoglutarate dehydrogenase E2 component (dihydrolipoamide succinyltransferase): 128209282; 2-oxoadipate dehydrogenase E1 component: 128209726.
  Glutaryl-CoA => Crotonoyl-CoA. Glutaryl-CoA + Electron-transferring flavoprotein <=> Crotonoyl-CoA + Reduced electron-transferring flavoprotein + CO2 (R02488, EC 1.3.8.6). Catalysed by glutaryl-CoA dehydrogenase: 128212991.
  Crotonoyl-CoA => (S)-3-Hydroxybutanoyl-CoA. (S)-3-Hydroxybutanoyl-CoA <=> Crotonoyl-CoA + H2O (R03026, EC 4.2.1.17). Catalysed by enoyl-CoA hydratase: 128217923; enoyl-CoA hydratase / 3-hydroxyacyl-CoA dehydrogenase / 3,2-trans-enoyl-CoA isomerase: 128244732; enoyl-CoA hydratase / long-chain 3-hydroxyacyl-CoA dehydrogenase: 128213656.
  (S)-3-Hydroxybutanoyl-CoA => Acetoacetyl-CoA. (S)-3-Hydroxybutanoyl-CoA + NAD+ <=> Acetoacetyl-CoA + NADH + H+ (R01975, EC 1.1.1.35). Catalysed by 3-hydroxyacyl-CoA dehydrogenase: 128245937; enoyl-CoA hydratase / 3-hydroxyacyl-CoA dehydrogenase / 3,2-trans-enoyl-CoA isomerase: 128244732.
  5-Hydroxy-L-tryptophan => 5-Hydroxy-N-formylkynurenine. 5-Hydroxy-L-tryptophan + Oxygen <=> 5-Hydroxy-N-formylkynurenine (R02702, EC 1.13.11.52). Catalysed by indoleamine 2,3-dioxygenase: 128222394.
  5-Hydroxykynurenine => 5-Hydroxykynurenamine. 5-Hydroxykynurenamine + CO2 <=> 5-Hydroxykynurenine (R04909, EC 4.1.1.28). Catalysed by aromatic-L-amino-acid/L-tryptophan decarboxylase: 128235966, 128241039.
  5-Hydroxyindoleacetaldehyde => 5-Hydroxyindoleacetate. 5-Hydroxyindoleacetaldehyde + NAD+ + H2O <=> 5-Hydroxyindoleacetate + H+ + NADH (R04903, EC 1.2.1.3). Catalysed by aldehyde dehydrogenase (NAD+): 128231138; aldehyde dehydrogenase family 9 member A1: 128228880; aldehyde dehydrogenase family 7 member A1: 128228762.
  Serotonin => Formyl-5-hydroxykynurenamine. Serotonin + Oxygen <=> Formyl-5-hydroxykynurenamine (R02909, EC 1.13.11.52). Catalysed by indoleamine 2,3-dioxygenase: 128222394.
  Melatonin => Formyl-N-acetyl-5-methoxykynurenamine. Melatonin + Oxygen <=> Formyl-N-acetyl-5-methoxykynurenamine (R03628, EC 1.13.11.52). Catalysed by indoleamine 2,3-dioxygenase: 128222394.
  Melatonin => 6-Hydroxymelatonin. Melatonin + [Reduced NADPH---hemoprotein reductase] + Oxygen <=> 6-Hydroxymelatonin + [Oxidized NADPH---hemoprotein reductase] + H2O (R03629, EC 1.14.14.1). Catalysed by cytochrome P450 family 1 subfamily B1: 128228812.
  Tryptamine => Indole-3-acetaldehyde. Tryptamine + H2O + Oxygen <=> Indole-3-acetaldehyde + Ammonia + Hydrogen peroxide (R02173, EC 1.4.3.22). Catalysed by diamine oxidase: 128210358, 128227829, 128230466.

Name of this pathway: Tryptophan metabolism - Mya arenaria (softshell)
KEGG pathway maea00380
Class: Metabolism > Amino acid metabolism

Modules complete in this genome:
  Tryptophan metabolism, tryptophan => kynurenine => 2-aminomuconate (M00038)
  NAD biosynthesis, tryptophan => quinolinate => NAD (M00912)
